Organism: Phytopseudomonas daroniae. Proteins placed by automatic annotation (unreviewed entries).

Member: pyruvate, water dikinase (EC 2.7.9.2). Genes: DNK06_23440 (A0A4Q9QFA3)
  pyruvate + ATP + H2O = phosphoenolpyruvate + AMP + phosphate + 2 H(+) [RHEA:11364]
Member: glucose-6-phosphate isomerase (EC 5.3.1.9). Genes: pgi (DNK06_09195, A0A4Q9QM43)
  alpha-D-glucose 6-phosphate = beta-D-fructose 6-phosphate [RHEA:11816]
Member: triose-phosphate isomerase (EC 5.3.1.1). Genes: tpiA (DNK06_04340, A0A4Q9QQ41)
  D-glyceraldehyde 3-phosphate = dihydroxyacetone phosphate [RHEA:18585]
Member: phosphoenolpyruvate carboxykinase (ATP) (EC 4.1.1.49). Genes: pckA (DNK06_20155, A0A4Q9QGV4), pckA (DNK06_15540, A0A4V2KAJ1)
  oxaloacetate + ATP = phosphoenolpyruvate + ADP + CO2 [RHEA:18617]

Pathway: gluconeogenesis (carbohydrate biosynthesis) in Phytopseudomonas daroniae.
